L-methionine biosynthesis via de novo pathway in Butyrivibrio hungatei

Class: Amino-acid biosynthesis. Proteins placed by automatic annotation (unreviewed entries).

Sub-pathway: L-homoserine from L-aspartate
Step 1 of 3: aspartate kinase (EC 2.7.2.4). Genes: bhn_I2187 (A0A1D9P3S2), SAMN02910451_02551 (A0A1G5FSP0)
  L-aspartate + ATP = 4-phospho-L-aspartate + ADP [RHEA:23776]
Step 3 of 3: homoserine dehydrogenase (EC 1.1.1.3). Genes: bhn_I2188 (A0A1D9P3Y7), SAMN02910451_02550 (A0A1G5FTA1)
  L-homoserine + NADP(+) = L-aspartate 4-semialdehyde + NADPH + H(+) [RHEA:15761]

Sub-pathway: L-methionine from L-homocysteine (MetE route)
Step 1 of 1: 5-methyltetrahydropteroyltriglutamate--homocysteine S-methyltransferase (EC 2.1.1.14). Genes: metE (SAMN02910451_01238, A0A1G5CVI4)
  5-methyltetrahydropteroyltri-L-glutamate + L-homocysteine = tetrahydropteroyltri-L-glutamate + L-methionine [RHEA:21196]

Sub-pathway: L-methionine from L-homocysteine (MetH route)
Step 1 of 1: methionine synthase (EC 2.1.1.13). Genes: bhn_I1565 (A0A1D9P1W2), SAMN02910451_00556 (A0A1G5B656)
  (6S)-5-methyl-5,6,7,8-tetrahydrofolate + L-homocysteine = (6S)-5,6,7,8-tetrahydrofolate + L-methionine [RHEA:11172]

Sub-pathway: O-acetyl-L-homoserine from L-homoserine
Step 1 of 1: homoserine O-acetyltransferase (EC 2.3.1.31). Genes: metAA (bhn_I1387, A0A1D9P1H5), metAA (SAMN02910451_00440, A0A1G5AZ33)
  L-homoserine + acetyl-CoA = O-acetyl-L-homoserine + CoA [RHEA:13701]
